A KEGG organism pathway
Organism: Prionailurus bengalensis (leopard cat) (Eukaryotes > Animals > Mammals > Carnivora)
Projected from a reference pathway through KEGG orthologs, so not all of it need apply to this organism.

## Reaction sequence 1 (genes listed for only part of it)
Step 1: 4-Hydroxybenzoate + all-trans-Polyprenyl diphosphate => 4-Hydroxy-3-polyprenylbenzoate. all-trans-Polyprenyl diphosphate + 4-Hydroxybenzoate <=> 4-Hydroxy-3-polyprenylbenzoate + Diphosphate (R05000, EC 2.5.1.39). Catalysed by 4-hydroxybenzoate polyprenyltransferase: COQ2 (122478709).
Step 2: 4-Hydroxy-3-polyprenylbenzoate => 3,4-Dihydroxy-5-polyprenylbenzoate. 4-Hydroxy-3-polyprenylbenzoate + 2 Reduced [2Fe-2S] ferredoxin + Oxygen + 2 H+ <=> 3,4-Dihydroxy-5-polyprenylbenzoate + 2 Oxidized [2Fe-2S] ferredoxin + H2O (R08770, EC 1.14.15.45). Catalysed by 4-hydroxy-3-polyprenylbenzoate 5-hydroxylase / 2-methoxy-6-polyprenylphenol 4-hydroxylase: COQ6 (122469310).
Step 3: 3,4-Dihydroxy-5-polyprenylbenzoate => 3-Methoxy-4-hydroxy-5-polyprenylbenzoate. 3,4-Dihydroxy-5-polyprenylbenzoate + S-Adenosyl-L-methionine <=> 3-Methoxy-4-hydroxy-5-polyprenylbenzoate + S-Adenosyl-L-homocysteine (R08771, EC 2.1.1.114). Catalysed by polyprenyldihydroxybenzoate methyltransferase / 3-demethylubiquinol 3-O-methyltransferase: COQ3 (122489795).
Step 4: 3-Methoxy-4-hydroxy-5-polyprenylbenzoate => 2-Polyprenyl-6-methoxyphenol. 3-Methoxy-4-hydroxy-5-polyprenylbenzoate <=> 2-Polyprenyl-6-methoxyphenol + CO2 (R08772, EC 4.1.1.130). Catalysed by 4-hydroxy-3-methoxy-5-polyprenylbenzoate decarboxylase: COQ4 (122474828).
Step 5: 2-Polyprenyl-6-methoxyphenol => 2-Methoxy-6-all-trans-polyprenyl-1,4-benzoquinol. 2-Polyprenyl-6-methoxyphenol + 2 Reduced [2Fe-2S] ferredoxin + Oxygen + 2 H+ <=> 2-Methoxy-6-all-trans-polyprenyl-1,4-benzoquinol + 2 Oxidized [2Fe-2S] ferredoxin + H2O (R13426, EC 1.14.15.46). Catalysed by 4-hydroxy-3-polyprenylbenzoate 5-hydroxylase / 2-methoxy-6-polyprenylphenol 4-hydroxylase: COQ6.
Step 6: 2-Methoxy-6-all-trans-polyprenyl-1,4-benzoquinol => 5-Methoxy-2-methyl-3-(all-trans-polyprenyl)benzene-1,4-diol. S-Adenosyl-L-methionine + 2-Methoxy-6-all-trans-polyprenyl-1,4-benzoquinol <=> S-Adenosyl-L-homocysteine + 5-Methoxy-2-methyl-3-(all-trans-polyprenyl)benzene-1,4-diol (R09737, EC 2.1.1.201). Catalysed by 2-methoxy-6-polyprenyl-1,4-benzoquinol methylase: COQ5 (122470310).
Step 7: 5-Methoxy-2-methyl-3-(all-trans-polyprenyl)benzene-1,4-diol <=> 2-Polyprenyl-3-methyl-6-methoxy-1,4-benzoquinone. Reaction R13456. No gene is listed for this step.
Step 8: 2-Polyprenyl-3-methyl-6-methoxy-1,4-benzoquinone => 2-Polyprenyl-3-methyl-5-hydroxy-6-methoxy-1,4-benzoquinone. 2-Polyprenyl-3-methyl-6-methoxy-1,4-benzoquinone + NADH + Oxygen <=> 2-Polyprenyl-3-methyl-5-hydroxy-6-methoxy-1,4-benzoquinone + NAD+ + H2O (R13408, EC 1.14.13.253). Catalysed by 3-demethoxyubiquinone 3-hydroxylase (NADH): COQ7 (122471612).
Step 9: 2-Polyprenyl-3-methyl-5-hydroxy-6-methoxy-1,4-benzoquinone <=> Ubiquinone. 2-Polyprenyl-3-methyl-5-hydroxy-6-methoxy-1,4-benzoquinone + S-Adenosyl-L-methionine <=> Ubiquinone + S-Adenosyl-L-homocysteine (R08781, EC 2.1.1.64). Catalysed by polyprenyldihydroxybenzoate methyltransferase / 3-demethylubiquinol 3-O-methyltransferase: COQ3.

## Further reactions
  5-Methoxy-2-methyl-3-(all-trans-polyprenyl)benzene-1,4-diol => 3-Demethylubiquinol. 5-Methoxy-2-methyl-3-(all-trans-polyprenyl)benzene-1,4-diol + Reduced acceptor + Oxygen <=> 3-Demethylubiquinol + Acceptor + H2O (R12067, EC 1.14.99.60). Catalysed by 3-demethoxyubiquinol 3-hydroxylase: COQ7.
  Phylloquinol => Vitamin K1 epoxide. Gla protein + Vitamin K1 epoxide + H2O <=> Gla protein precursor + Phylloquinol + CO2 + Oxygen (R05144, EC 4.1.1.90). Catalysed by vitamin K-dependent gamma-carboxylase: GGCX (122497107).
  Vitamin K1 epoxide => Phylloquinone. Phylloquinone + Oxidized dithiothreitol + H2O <=> Vitamin K1 epoxide + Dithiothreitol (R03511, EC 1.17.4.4). Catalysed by vitamin-K-epoxide reductase (warfarin-sensitive): VKORC1L1 (122471386), VKORC1 (122471420).
  Phylloquinone => Phylloquinol. Phylloquinone + NADH + H+ <=> Phylloquinol + NAD+ (R03816, EC 1.6.5.2). Catalysed by NAD(P)H dehydrogenase (quinone): NQO1 (122494402).
  Links 2-Polyprenyl-3-methyl-6-methoxy-1,4-benzoquinone and 2-Polyprenyl-3-methyl-5-hydroxy-6-methoxy-1,4-benzoquinone. 2-Polyprenyl-3-methyl-6-methoxy-1,4-benzoquinone + Reduced acceptor + Oxygen <=> 2-Polyprenyl-3-methyl-5-hydroxy-6-methoxy-1,4-benzoquinone + Acceptor + H2O (R08775, EC 1.14.13.-). Catalysed by 3-demethoxyubiquinol 3-hydroxylase: COQ7.
  Menaquinol => 2,3-Epoxymenaquinone. 2,3-Epoxymenaquinone + Gla protein + H2O <=> Menaquinol + Gla protein precursor + CO2 + Oxygen (R09991, EC 4.1.1.90). Catalysed by vitamin K-dependent gamma-carboxylase: GGCX.
  2,3-Epoxymenaquinone => Menaquinone. 2,3-Epoxymenaquinone + Dithiothreitol <=> Menaquinone + Oxidized dithiothreitol + H2O (R09992, EC 1.17.4.4). Catalysed by vitamin-K-epoxide reductase (warfarin-sensitive): VKORC1L1, VKORC1.
  Menaquinone => Menaquinol. Menaquinone + H+ + NADH <=> Menaquinol + NAD+ (R02964, EC 1.6.5.2). Catalysed by NAD(P)H dehydrogenase (quinone): NQO1.
  L-Tyrosine => 3-(4-Hydroxyphenyl)pyruvate. L-Tyrosine + 2-Oxoglutarate <=> 3-(4-Hydroxyphenyl)pyruvate + L-Glutamate (R00734, EC 2.6.1.5). Catalysed by tyrosine aminotransferase: TAT (122494424).
  3-(4-Hydroxyphenyl)pyruvate => Homogentisate. 3-(4-Hydroxyphenyl)pyruvate + Oxygen <=> Homogentisate + CO2 (R02521, EC 1.13.11.27). Catalysed by 4-hydroxyphenylpyruvate dioxygenase: HPD (122470182).
  2-Hexaprenyl-3-methyl-5-hydroxy-6-methoxy-1,4-benzoquinone => Ubiquinone. 2-Hexaprenyl-3-methyl-5-hydroxy-6-methoxy-1,4-benzoquinone + S-Adenosyl-L-methionine <=> Ubiquinone-6 + S-Adenosyl-L-homocysteine (R02175, EC 2.1.1.64). Catalysed by polyprenyldihydroxybenzoate methyltransferase / 3-demethylubiquinol 3-O-methyltransferase: COQ3.
  S-Adenosyl-L-methionine + 3-Demethylubiquinone-9 <=> S-Adenosyl-L-homocysteine + Ubiquinone-9 (R07235, EC 2.1.1.64). Catalysed by polyprenyldihydroxybenzoate methyltransferase / 3-demethylubiquinol 3-O-methyltransferase: COQ3.
  2-Polyprenyl-6-methoxyphenol + Oxygen <=> 2-Polyprenyl-6-methoxy-1,4-benzoquinone + H2O (R08773, EC 1.14.13.-). Catalysed by 4-hydroxy-3-polyprenylbenzoate 5-hydroxylase / 2-methoxy-6-polyprenylphenol 4-hydroxylase: COQ6.
  2-Polyprenyl-6-methoxy-1,4-benzoquinone + S-Adenosyl-L-methionine <=> 2-Polyprenyl-3-methyl-6-methoxy-1,4-benzoquinone + S-Adenosyl-L-homocysteine (R08774). Catalysed by 2-methoxy-6-polyprenyl-1,4-benzoquinol methylase: COQ5.

This pathway is Ubiquinone and other terpenoid-quinone biosynthesis - Prionailurus bengalensis (leopard cat).
KEGG pathway pbg00130
Class: Metabolism > Metabolism of cofactors and vitamins

Ubiquinone (UQ), also called coenzyme Q, and plastoquinone (PQ) are electron carriers in oxidative phosphorylation and photosynthesis, respectively. The quinoid nucleus of ubiquinone is derived from the shikimate pathway; 4-hydroxybenzoate is directly formed from chorismate in bacteria, while it can be formed from either chorismate or tyrosine in yeast. The following biosynthesis of terpenoid moiety involves reactions of prenylation, decarboxylation, and three hydroxylations alternating with three methylations. The order of these reactions are somewhat different between bacteria and yeast. Phylloquinone (vitamin K1), menaquinone (vitamin K2), and tocopherol (vitamin E) are fat-soluble vitamins. Phylloquinone is a compound present in all photosynthetic plants serving as a cofactor for photosystem I-mediated electron transport. Menaquinone is an obligatory component of the electron-transfer pathway in bacteria.

## Modules complete in this genome
  Ubiquinone biosynthesis, eukaryotes, 4-hydroxybenzoate + polyprenyl-PP => ubiquinone (M00128)
